# beta-Alanine metabolism - Cognatishimia activa
KEGG pathway cact00410
Organism: Cognatishimia activa (Prokaryotes > Bacteria > Alphaproteobacteria > Cognatishimia)
Projected from a reference pathway through KEGG orthologs, so not all of it need apply to this organism.
Only part of this genome's gene assignments is listed here.
Class: Metabolism > Metabolism of other amino acids

Reactions
  Propenoyl-CoA <=> 3-Hydroxypropionyl-CoA. 3-Hydroxypropionyl-CoA <=> Propenoyl-CoA + H2O (R03045, EC 4.2.1.17). Catalysed by 3-hydroxyacyl-CoA dehydrogenase / enoyl-CoA hydratase / 3-hydroxybutyryl-CoA epimerase: HZ995_00885, HZ995_05290.
  3-Oxopropanoate => Acetyl-CoA. 3-Oxopropanoate + CoA + NAD+ <=> Acetyl-CoA + CO2 + NADH + H+ (R00705, EC 1.2.1.18, 1.2.1.27). Catalysed by malonate-semialdehyde dehydrogenase (acetylating) / methylmalonate-semialdehyde dehydrogenase: HZ995_13185.
  3-Oxopropanoate => Acetyl-CoA. 3-Oxopropanoate + CoA + NADP+ <=> Acetyl-CoA + CO2 + NADPH + H+ (R00706, EC 1.2.1.18). Catalysed by malonate-semialdehyde dehydrogenase (acetylating) / methylmalonate-semialdehyde dehydrogenase: HZ995_13185.
  Malonyl-CoA => Acetyl-CoA. Malonyl-CoA <=> Acetyl-CoA + CO2 (R00233, EC 4.1.1.9). Catalysed by malonyl-CoA decarboxylase: HZ995_04785.
  5,6-Dihydrouracil <=> Uracil. 5,6-Dihydrouracil + NAD+ <=> Uracil + NADH + H+ (R00977, EC 1.3.1.1). Catalysed by dihydropyrimidine dehydrogenase (NAD+) subunit PreA: preA (HZ995_04965).
  5,6-Dihydrouracil <=> 3-Ureidopropionate. 5,6-Dihydrouracil + H2O <=> 3-Ureidopropionate (R02269, EC 3.5.2.2). Catalysed by dihydropyrimidinase: hydA (HZ995_04940).
  3-Aminopropanal => beta-Alanine. 3-Aminopropanal + NAD+ + H2O <=> beta-Alanine + NADH + H+ (R00904, EC 1.2.1.3). Catalysed by aldehyde dehydrogenase (NAD+): HZ995_07555.
  4-Aminobutyraldehyde => 4-Aminobutanoate. 4-Aminobutyraldehyde + NAD+ + H2O <=> 4-Aminobutanoate + NADH + H+ (R02549, EC 1.2.1.3). Catalysed by aldehyde dehydrogenase (NAD+): HZ995_07555.

Modules complete in this genome
  Pyrimidine degradation, uracil => beta-alanine, thymine => 3-aminoisobutanoate (M00046)
